L-histidine degradation into L-glutamate in Nocardioides aurantiacus

Class: Amino-acid degradation. Proteins placed by automatic annotation (unreviewed entries).

Sub-pathway: N-formimidoyl-L-glutamate from L-histidine
Step 1 of 3: histidine ammonia-lyase (EC 4.3.1.3). Genes: EDD33_3612 (A0A3N2CZT9)
  L-histidine = trans-urocanate + NH4(+) [RHEA:21232]
Step 2 of 3: urocanate hydratase (EC 4.2.1.49). Genes: hutU (EDD33_3611, A0A3N2CZ23)
  4-imidazolone-5-propanoate = trans-urocanate + H2O [RHEA:13101]
Step 3 of 3: imidazolonepropionase (EC 3.5.2.7). Genes: hutI (EDD33_3599, A0A3N2CYU0)
  4-imidazolone-5-propanoate + H2O = N-formimidoyl-L-glutamate [RHEA:23660]
